RNA processing > ribonuclease activities > RNA-dependent RNase P complex > component RPP29/POP4
Zostera marina, MapMan bin assignment (PLAZA 5.0)

Identifier: 16.6.3.4
Parent bin: RNA processing > ribonuclease activities > RNA-dependent RNase P complex

Genes assigned to this bin (2):
- Zosma01g30290
- Zosma01g30020
